One carbon pool by folate - Komagataeibacter rhaeticus
KEGG pathway kre00670
Organism: Komagataeibacter rhaeticus (Prokaryotes > Bacteria > Alphaproteobacteria > Komagataeibacter)
Genes are placed on KEGG's reference pathway by orthology. The organism may not use every step.
Class: Metabolism > Metabolism of cofactors and vitamins

C1-unit interconversion, prokaryotes (module M00140, partly present)
1. Tetrahydrofolate <=> 5,10-Methylenetetrahydrofolate. 5,10-Methylenetetrahydrofolate + Glycine + H2O <=> Tetrahydrofolate + L-Serine (R00945, EC 2.1.2.1). Catalysed by glycine hydroxymethyltransferase: GWK63_08695.
2. 5,10-Methylenetetrahydrofolate <=> 5,10-Methenyltetrahydrofolate. 5,10-Methylenetetrahydrofolate + NADP+ <=> 5,10-Methenyltetrahydrofolate + NADPH (R01220, EC 1.5.1.5). Catalysed by methylenetetrahydrofolate dehydrogenase (NADP+) / methenyltetrahydrofolate cyclohydrolase: folD (GWK63_00395), GWK63_08000, GWK63_08015.
3. 5,10-Methenyltetrahydrofolate <=> 10-Formyltetrahydrofolate. 5,10-Methenyltetrahydrofolate + H2O <=> 10-Formyltetrahydrofolate + H+ (R01655, EC 3.5.4.9). Catalysed by methylenetetrahydrofolate dehydrogenase (NADP+) / methenyltetrahydrofolate cyclohydrolase: folD, GWK63_08000, GWK63_08015.
4. 10-Formyltetrahydrofolate <=> Tetrahydrofolate. Reaction R00943. No gene is listed for this step.

Further reactions
5-Methyltetrahydrofolate <=> Tetrahydrofolate. 5-Methyltetrahydrofolate + L-Homocysteine <=> Tetrahydrofolate + L-Methionine (R00946, EC 2.1.1.13). Catalysed by 5-methyltetrahydrofolate--homocysteine methyltransferase: metH (GWK63_01090).
Tetrahydrofolate <=> 5,10-Methylenetetrahydrofolate. [Protein]-S8-aminomethyldihydrolipoyllysine + Tetrahydrofolate <=> Dihydrolipoylprotein + 5,10-Methylenetetrahydrofolate + Ammonia (R04125, EC 2.1.2.10). Catalysed by glycine cleavage system T protein (aminomethyltransferase): gcvT (GWK63_02875).
5,10-Methylenetetrahydrofolate <=> Tetrahydrofolate. 5,10-Methylenetetrahydrofolate + dUMP + NADPH + H+ <=> Tetrahydrofolate + dTMP + NADP+ (R06613, EC 2.1.1.148). Catalysed by thymidylate synthase (FAD): GWK63_01160.
5,10-Methylenetetrahydrofolate => 5-Methyltetrahydrofolate. 5-Methyltetrahydrofolate + NAD+ <=> 5,10-Methylenetetrahydrofolate + NADH + H+ (R07168, EC 1.5.1.54). Catalysed by methylenetetrahydrofolate reductase (NADH): GWK63_08020.
5,10-Methenyltetrahydrofolate => Folinic acid. Folinic acid <=> 5,10-Methenyltetrahydrofolate + H2O (R02300, EC 2.1.2.10). Catalysed by glycine cleavage system T protein (aminomethyltransferase): gcvT.
Folinic acid => 5,10-Methenyltetrahydrofolate. ATP + Folinic acid + H+ <=> ADP + Orthophosphate + 5,10-Methenyltetrahydrofolate (R02301, EC 6.3.3.2). Catalysed by 5-formyltetrahydrofolate cyclo-ligase: GWK63_01440.
5,10-Methenyltetrahydrofolate => Tetrahydrofolate. 5'-Phosphoribosylglycinamide + 5,10-Methenyltetrahydrofolate + H2O <=> 5'-Phosphoribosyl-N-formylglycinamide + Tetrahydrofolate (R04326, EC 2.1.2.2). Catalysed by phosphoribosylglycinamide formyltransferase 1: GWK63_04065.
10-Formyltetrahydrofolate => Tetrahydrofolate. 10-Formyltetrahydrofolate + H2O <=> Formate + Tetrahydrofolate (R00944, EC 3.5.1.10). Catalysed by formyltetrahydrofolate deformylase: purU (GWK63_05915).
10-Formyltetrahydrofolate => Tetrahydrofolate. L-Methionyl-tRNA + 10-Formyltetrahydrofolate <=> Tetrahydrofolate + N-Formylmethionyl-tRNA (R03940, EC 2.1.2.9). Catalysed by methionyl-tRNA formyltransferase: GWK63_03640.
10-Formyltetrahydrofolate <=> Tetrahydrofolate. 10-Formyltetrahydrofolate + 5'-Phosphoribosylglycinamide <=> Tetrahydrofolate + 5'-Phosphoribosyl-N-formylglycinamide (R04325, EC 2.1.2.2). Catalysed by phosphoribosylglycinamide formyltransferase 1: GWK63_04065.
10-Formyltetrahydrofolate <=> Tetrahydrofolate. 10-Formyltetrahydrofolate + 1-(5'-Phosphoribosyl)-5-amino-4-imidazolecarboxamide <=> Tetrahydrofolate + 1-(5'-Phosphoribosyl)-5-formamido-4-imidazolecarboxamide (R04560, EC 2.1.2.3). Catalysed by phosphoribosylaminoimidazolecarboxamide formyltransferase / IMP cyclohydrolase: purH (GWK63_14545).

Modules complete in this genome
Glycine cleavage system (M00621)
